Organism: Phyllostachys edulis
Source: MapMan bin assignment (PLAZA 5.0)

Patterning factor (2):
PH02Gene06038 PH02Gene41120

Patterning factor (4):
PH02Gene40239, PH02Gene34221, PH02Gene38486, PH02Gene41417

Primexine deposition factor (2):
PH02Gene40939, PH02Gene44197

MapMan bin: Cell wall organisation > sporopollenin > exine wall formation
Identifier: 21.8.3
Parent bin: Cell wall organisation > sporopollenin
Child terms with annotated genes: Cell wall organisation > sporopollenin > exine wall formation > exine patterning factor (DEX1) (2); Cell wall organisation > sporopollenin > exine wall formation > exine patterning factor (NEF1) (4); Cell wall organisation > sporopollenin > exine wall formation > primexine deposition factor (NPU) (2)
